S-adenosyl-L-methionine biosynthesis in Pneumocystis jirovecii

Class: Amino-acid biosynthesis. Proteins placed by automatic annotation (unreviewed entries).

Sub-pathway: S-adenosyl-L-methionine from L-methionine
Step 1 of 1: methionine adenosyltransferase (EC 2.5.1.6). Genes: Sam1 (B0YIL4)
  L-methionine + ATP + H2O = S-adenosyl-L-methionine + phosphate + diphosphate [RHEA:21080]
